CTP biosynthesis via de novo pathway in Falsiruegeria mediterranea M17

Class: Pyrimidine metabolism. Proteins placed by automatic annotation (unreviewed entries).

Sub-pathway: UDP from UMP (UMPK route)
Step 1 of 1: UMP kinase (EC 2.7.4.22). Genes: pyrH (TRM7615_03256, A0A2R8CBD1)
  UMP + ATP = UDP + ADP [RHEA:24400]

Sub-pathway: CTP from UDP
Step 2 of 2: CTP synthase (glutamine hydrolyzing) (EC 6.3.4.2). Genes: pyrG (TRM7615_01008, A0A2R8C512)
  UTP + L-glutamine + ATP + H2O = CTP + L-glutamate + ADP + phosphate + 2 H(+) [RHEA:26426]
  UTP + NH4(+) + ATP = CTP + ADP + phosphate + 2 H(+) [RHEA:16597]
  L-glutamine + H2O = L-glutamate + NH4(+) [RHEA:15889]
